One subsystem of Path2Models BMID000000140588, a genome-scale metabolic model of Frankia sp. (strain EAN1pec): 14 reactions and 25 genes.
The model assigns no subsystems; reactions are grouped by the KEGG pathway of their KEGG reaction, so a group may be only a fragment of its pathway. Arrows are two-way because the pipeline did not curate directions.

1. Hydroquinone:oxygen oxidoreductase, EC 1.14.18.1
   2 H2O + 2 1,4-benzoquinone ⇌ 2 hydroquinone + dioxygen  (intracellular)
   Genes: Franean1_0747

2. R09083, EC 1.14.99.40
   5,6-dimethylbenzimidazole + H2O + D-erythrose 4-phosphate(2-) ⇌ FMNH2 + dioxygen  (intracellular)
   Genes: Franean1_7192

3. FMNH2:NADP+ oxidoreductase, EC 1.5.1.-, 1.5.1.29, 1.5.1.38, 1.5.1.39
   2 H(+) + flavin mononucleotide + NADPH ⇌ FMNH2 + NADP(+)  (intracellular)
   Genes: Franean1_1286 or Franean1_7216 or MetaCyc_GHPI_1304_MONOMER or MetaCyc_GHPI_1594_MONOMER or MetaCyc_GHPI_4963_MONOMER or MetaCyc_GHPI_5501_MONOMER or MetaCyc_GHPI_6466_MONOMER or MetaCyc_GHPI_7252_MONOMER

4. FMNH2:NAD+ oxidoreductase, EC 1.5.1.-, 1.5.1.29, 1.5.1.39, 1.5.1.41, 1.5.1.42
   2 H(+) + NADH(2-) + flavin mononucleotide ⇌ FMNH2 + NAD(+)  (intracellular)
   Genes: Franean1_3492 or Franean1_1286 or Franean1_7216 or MetaCyc_GHPI_3017_MONOMER or MetaCyc_GHPI_3733_MONOMER

5. 5-amino-6-(5-phosphoribitylamino)uracil:NADP+ 1'-oxidoreductase, EC 1.1.1.193
   H(+) + 5-amino-6-(5-phospho-D-ribosylamino)uracil + NADPH ⇌ 5-amino-6-(5-phospho-D-ribitylamino)uracil + NADP(+)  (intracellular)
   Genes: Franean1_2803 or Franean1_5288

6. R07280, EC 3.1.3.-
   5-amino-6-(D-ribitylamino)uracil + phosphate ⇌ 5-amino-6-(5-phospho-D-ribitylamino)uracil + H2O  (intracellular)

7. ATP:FMN adenylyltransferase, EC 2.7.7.2
   H(+) + ATP + flavin mononucleotide ⇌ diphosphate(3-) + FAD  (intracellular)
   Genes: Franean1_1187 or MetaCyc_GHPI_1205_MONOMER

8. GTP 7,8-8,9-dihydrolase (diphosphate-forming), EC 3.5.4.25
   3 H2O + GTP ⇌ 2 H(+) + diphosphate(3-) + formate + 2,5-diamino-4-hydroxy-6-(5-phosphonatoribosylamino)pyrimidine(3-)  (intracellular)
   Genes: Franean1_1724 or MetaCyc_GHPI_1740_MONOMER

9. 2,5-Diamino-6-hydroxy-4-(5-phosphoribosylamino)-pyrimidine 2-aminohydrolase, EC 3.5.4.26
   H(+) + H2O + 2,5-diamino-4-hydroxy-6-(5-phosphonatoribosylamino)pyrimidine(3-) ⇌ NH4(+) + 5-amino-6-(5-phospho-D-ribosylamino)uracil  (intracellular)
   Genes: Franean1_2803

10. D-ribulose 5-phosphate formate-lyase (L-3,4-dihydroxybutan-2-one 4-phosphate-forming), EC 4.1.99.12
   H(+) + 1-deoxy-L-glycero-tetrulose 4-phosphate + formate ⇌ D-ribulose 5-phosphate(2-)  (intracellular)
   Genes: Franean1_1724 or MetaCyc_GHPI_1740_MONOMER

11. ATP:riboflavin 5'-phosphotransferase, EC 2.7.1.26
   H(+) + flavin mononucleotide + ADP ⇌ riboflavin + ATP  (intracellular)
   Genes: Franean1_1187 or MetaCyc_GHPI_1205_MONOMER

12. 6,7-Dimethyl-8-(1-D-ribityl)lumazine:6,7-dimethyl-8-(1-D-ribityl)lumazine 2,3-butanediyltransferase, EC 2.5.1.9
   H(+) + riboflavin + 5-amino-6-(D-ribitylamino)uracil ⇌ H(+) + 2 6,7-dimethyl-8-(1-D-ribityl)lumazine  (intracellular)
   Genes: Franean1_1723 or MetaCyc_GHPI_1739_MONOMER or MetaCyc_GHPI_1741_MONOMER

13. 5-amino-6-(D-ribitylamino)uracil butanedionetransferase, EC 2.5.1.78, 2.5.1.9
   H(+) + 6,7-dimethyl-8-(1-D-ribityl)lumazine + 2 H2O + phosphate ⇌ H(+) + 1-deoxy-L-glycero-tetrulose 4-phosphate + 5-amino-6-(D-ribitylamino)uracil  (intracellular)
   Genes: Franean1_0404 or Franean1_1725 or MetaCyc_GHPI_412_MONOMER

14. CTP:riboflavin 5'-phosphotransferase, EC 2.7.1.161
   H(+) + CDP + flavin mononucleotide ⇌ riboflavin + CTP(3-)  (intracellular)
   Genes: Franean1_1187

Subsystem: Riboflavin metabolism